beta-Alanine metabolism in unclassified Parabacteroides (metagenomic species pangenome msp_0528)
Subsystem of Gut microbiome atlas model msp_0528, a genome-scale metabolic model of unclassified Parabacteroides (metagenomic species pangenome msp_0528). It holds 3 reactions.
The model file names no subsystems; reactions are grouped by the subsystem or pathway that their identifiers have in BiGG, VMH, KEGG or MetaCyc, so a group may be only a fragment of its pathway.

reaction | equation | compartment | EC | gene rule | PMID
L-Aspartate 1-carboxy-lyase | L-Aspartate + H+ → CO2 + beta-Alanine | cytosol | 4.1.1.11, 4.1.1.15 | - | -
(R)-Pantoate:beta-alanine ligase (AMP-forming) | ATP + beta-Alanine + Pantoate → PPi + AMP + PAN | cytosol | 6.3.2.1 | - | -
Propanoyl-CoA:(acceptor) 2,3-oxidoreductase | Acrylyl-CoA + FADH2 → FAD + Propionyl-CoA | cytosol | 1.3.99.3 | - | -